# ABC transporters - Microbacterium oleivorans
KEGG pathway moo02010
Organism: Microbacterium oleivorans (Prokaryotes > Bacteria > Actinomycetota > Microbacterium)
Genes are placed on KEGG's reference pathway by orthology. The organism may not use every step.
Class: Environmental Information Processing > Membrane transport

## Interactions and regulation (reference wiring, genes placed by orthology)
Key: -> activation, -| inhibition, => induced expression, =| repressed expression, --- binding, -+- dissociation, ..> indirect effect, -/- lost interaction, ... state change.
Orthophosphate is linked to the complex of pstB1 + pstA1 + pstC2 + pstS3 (relation type not given)
Alkanesulfonate is linked to the complex of ssuB + ssuC + ssuA (relation type not given)
Lipo-oligosaccharide is linked to the complex of drrA_5 + BWL13_02264 [nodJ]/BWL13_02265 [nodJ] (relation type not given)
Fe3+ is linked to the complex of potA_2 + modB + phnS (relation type not given)
Molybdate is linked to the complex of modC + cysW + ais/modA (relation type not given)
L-Cystine is linked to the complex of tcyC + tcyB + BWL13_00693 [tcyA] (relation type not given)
L-Glutamate is linked to the complex of glnQ_2 + glnM_2 + glnM_1 + glnH_2 (relation type not given)
Maltose/Maltodextrin is linked to sugC (relation type not given)
Betaine/Choline/L-Proline is linked to the complex of gbuA + opuAB + gbuC (relation type not given)
Betaine/Choline/L-Proline is linked to the complex of opuCA + opuBB/opuCB + yehZ (relation type not given)
Galactose oligosaccharide/Cyclomaltodextrin/Maltodextrin is linked to the complex of sugC + malG + malF + malE_1 (relation type not given)
L-Valine/L-Leucine/L-Isoleucine is linked to the complex of livF + lptB + BWL13_02403 [livM] + livH + braC (relation type not given)
Melibiose/Raffinose/Isomaltotriose is linked to the complex of sugC + sugB_5 group (sugB_5, sugB_2, sugB_1, araQ_9) + araP_5 group (araP_5, lacF_3, araP_2, lacF_8) + msmE_5 group (msmE_5, msmE_2, msmE_1, msmE_4) (relation type not given)
Mannitol/D-Sorbitol is linked to sugC (relation type not given)
D-Methionine is linked to the complex of metN2/metN + metP/metI + metQ_1/metQ_2 (relation type not given)
Sucrose/Maltose/alpha,alpha-Trehalose is linked to the complex of msmE_3 + sugC + araQ_6 + lacF_5 (relation type not given)
Digalacturonate is linked to the complex of araQ_10 + araP_4 + BWL13_02624 [aguE] (relation type not given)
Aldotetraouronic acid is linked to the complex of araQ_3 + yteP + BWL13_00361 [lplA] (relation type not given)
Oligopeptide is linked to the complex of gsiA_3 + gsiD_2 + gsiC_1 + oppA (relation type not given)
Glutathione is linked to the complex of BWL13_01722 [gsiA] + BWL13_01723 [gsiD] + BWL13_01724 [gsiC] + BWL13_01721 [gsiB] (relation type not given)
Cellobiose is linked to the complex of sugC + araQ_1 + lacF_1 + araN_1 (relation type not given)
alpha-1,5-L-Arabinobiose/alpha-1,5-L-Arabinotriose/alpha-1,5-L-Arabinotetraose is linked to sugC (relation type not given)
Chitobiose is linked to the complex of sugB_4 + ycjO + malE_3 + sugC (relation type not given)
Coelichelin/Fe-enterobactin is linked to the complex of yhfQ/yfiY + fepD/yfiZ + yusV + fepG_1/fepG_2 (relation type not given)
D-Glucose/D-Mannose is linked to sugC (relation type not given)
Adenosine/Inosine/Uridine is linked to the complex of tmpC + BWL13_02237 [nupC] + rbsA_1 + BWL13_02238 [nupB] (relation type not given)
D-Xylose is linked to the complex of xylG_2/mglA_4 + xylH_2/xylH_3 + xylF_1/xylF_2 (relation type not given)
AI-2/D-Ribose/D-Xylose is linked to the complex of mglA_3/araG_1/rbsA_2 + rbsC_1 group (rbsC_1, rbsC_2, rbsC_3, rbsC_5) + ytfQ_2/xypA/rbsB_2 (relation type not given)
D-Galactofuranose is linked to the complex of ytfQ_1 + mglA_2/mglA_1 + yjfF/ytfT (relation type not given)
Biotin is linked to the complex of ecfT + bioM + bioY (relation type not given)
Biotin is linked to the complex of ykoC_1/ykoC_2 + bioY (relation type not given)

## Genes
ssuA (BWL13_01409): Putative aliphatic sulfonates-binding protein [K15553]
ssuC (BWL13_01410): Putative aliphatic sulfonates transport permease protein SsuC [K15554]
ssuB (BWL13_01408): Aliphatic sulfonates import ATP-binding protein SsuB [K15555; EC 7.6.2.14]
ais (BWL13_00079): Aconitate isomerase [K02020]
modA (BWL13_00831): Molybdate-binding protein [K02020]
cysW (BWL13_00832): Sulfate transport system permease protein CysW [K02018]
modC (BWL13_00833): Molybdenum import ATP-binding protein ModC [K02017; EC 7.3.2.5]
phnS (BWL13_01984): Putative 2-aminoethylphosphonate-binding periplasmic protein [K02012]
modB (BWL13_01983): Molybdenum transport system permease protein ModB [K02011]
potA_2 (BWL13_01982): Spermidine/putrescine import ATP-binding protein PotA [K02010; EC 7.2.2.7]
gbuC (BWL13_00086): Glycine betaine/carnitine transport binding protein GbuC [K02002]
opuAB (BWL13_00085): Glycine betaine transport system permease protein OpuAB [K02001]
gbuA (BWL13_00084): Glycine betaine/carnitine transport ATP-binding protein GbuA [K02000; EC 7.6.2.9]
yehZ (BWL13_01599): Glycine betaine-binding protein YehZ [K05845]
opuBB (BWL13_01597): Choline transport system permease protein OpuBB [K05846]
opuCB (BWL13_01598): Glycine betaine/carnitine/choline transport system permease protein OpuCB [K05846]
opuCA (BWL13_01596): Glycine betaine/carnitine/choline transport ATP-binding protein OpuCA [K05847; EC 7.6.2.9]
sugC (BWL13_00882): Trehalose import ATP-binding protein SugC [K10112; EC 7.5.2.-]
malE_1 (BWL13_01834): Maltose-binding periplasmic protein [K15770]
malF (BWL13_01835): Maltose transport system permease protein MalF [K15771]
malG (BWL13_01836): Maltose transport system permease protein MalG [K15772]
msmE_5 (BWL13_02859): Multiple sugar-binding protein [K10117]
msmE_2 (BWL13_00443): Multiple sugar-binding protein [K10117]
msmE_1 (BWL13_00370): Multiple sugar-binding protein [K10117]
msmE_4 (BWL13_02330): Multiple sugar-binding protein [K10117]
araP_5 (BWL13_02858): L-arabinose transport system permease protein AraP [K10118]
lacF_3 (BWL13_00444): Lactose transport system permease protein LacF [K10118]
araP_2 (BWL13_00369): L-arabinose transport system permease protein AraP [K10118]
lacF_8 (BWL13_02331): Lactose transport system permease protein LacF [K10118]
sugB_5 (BWL13_02857): Trehalose transport system permease protein SugB [K10119]
sugB_2 (BWL13_00445): Trehalose transport system permease protein SugB [K10119]
sugB_1 (BWL13_00368): Trehalose transport system permease protein SugB [K10119]
araQ_9 (BWL13_02332): L-arabinose transport system permease protein AraQ [K10119]
msmE_3 (BWL13_00710): Multiple sugar-binding protein [K10232]
lacF_5 (BWL13_00711): Lactose transport system permease protein LacF [K10233]
araQ_6 (BWL13_00712): L-arabinose transport system permease protein AraQ [K10234]
BWL13_02624: hypothetical protein [K17241]
araP_4 (BWL13_02625): L-arabinose transport system permease protein AraP [K17242]
araQ_10 (BWL13_02626): L-arabinose transport system permease protein AraQ [K17243]
BWL13_00361: hypothetical protein [K17318]
yteP (BWL13_00359): putative multiple-sugar transport system permease YteP [K17319]
araQ_3 (BWL13_00360): L-arabinose transport system permease protein AraQ [K17320]
araN_1 (BWL13_00115): putative arabinose-binding protein [K10240]
lacF_1 (BWL13_00116): Lactose transport system permease protein LacF [K10241]
araQ_1 (BWL13_00117): L-arabinose transport system permease protein AraQ [K10242]
malE_3 (BWL13_02319): Maltose-binding periplasmic protein [K17329]
ycjO (BWL13_02318): Inner membrane ABC transporter permease protein YcjO [K17330]
sugB_4 (BWL13_02317): Trehalose transport system permease protein SugB [K17331]
chvE (BWL13_01856): Multiple sugar-binding periplasmic receptor ChvE [K10546]
xylH_1 (BWL13_01854): Xylose transport system permease protein XylH [K10547]
xylG_1 (BWL13_01855): Xylose import ATP-binding protein XylG [K10548; EC 7.5.2.-]
tmpC (BWL13_02240): Membrane lipoprotein TmpC [K07335]
BWL13_02238: hypothetical protein [K23535]
BWL13_02237: hypothetical protein [K23536]
rbsA_1 (BWL13_02239): Ribose import ATP-binding protein RbsA [K23537]
ytfQ_2 (BWL13_00704): ABC transporter periplasmic-binding protein YtfQ [K10439]
xypA (BWL13_02439): Xylitol-binding protein [K10439]
rbsB_2 (BWL13_02896): Ribose import binding protein RbsB [K10439]
rbsC_1 (BWL13_00702): Ribose import permease protein RbsC [K10440]
rbsC_2 (BWL13_02436): Ribose import permease protein RbsC [K10440]
rbsC_3 (BWL13_02437): Ribose import permease protein RbsC [K10440]
rbsC_5 (BWL13_02894): Ribose import permease protein RbsC [K10440]
mglA_3 (BWL13_00703): Galactose/methyl galactoside import ATP-binding protein MglA [K10441; EC 7.5.2.7]
araG_1 (BWL13_02438): Arabinose import ATP-binding protein AraG [K10441; EC 7.5.2.7]
rbsA_2 (BWL13_02895): Ribose import ATP-binding protein RbsA [K10441; EC 7.5.2.7]
ytfQ_1 (BWL13_00051): ABC transporter periplasmic-binding protein YtfQ [K23508]
yjfF (BWL13_00054): Inner membrane ABC transporter permease protein YjfF [K23509]
ytfT (BWL13_00053): Inner membrane ABC transporter permease protein YtfT [K23509]
mglA_2 (BWL13_00055): Galactose/methyl galactoside import ATP-binding protein MglA [K10820; EC 7.5.2.9]
mglA_1 (BWL13_00052): Galactose/methyl galactoside import ATP-binding protein MglA [K10820; EC 7.5.2.9]
xylF_1 (BWL13_01862): D-xylose-binding periplasmic protein [K10543]
xylF_2 (BWL13_01865): D-xylose-binding periplasmic protein [K10543]
xylH_2 (BWL13_01864): Xylose transport system permease protein XylH [K10544]
xylH_3 (BWL13_01867): Xylose transport system permease protein XylH [K10544]
xylG_2 (BWL13_01863): Xylose import ATP-binding protein XylG [K10545; EC 7.5.2.10]
mglA_4 (BWL13_01866): Galactose/methyl galactoside import ATP-binding protein MglA [K10545; EC 7.5.2.10]
pstS3 (BWL13_00858): Phosphate-binding protein PstS3 [K02040]
pstC2 (BWL13_00857): Phosphate transport system permease protein PstC 2 [K02037]
pstA1 (BWL13_00856): Phosphate transport system permease protein PstA 1 [K02038]
pstB1 (BWL13_00855): Phosphate import ATP-binding protein PstB 1 [K02036; EC 7.3.2.1]
glnH_2 (BWL13_00960): ABC transporter glutamine-binding protein GlnH [K10005]
glnM_1 (BWL13_00961): putative glutamine ABC transporter permease protein GlnM [K10006]
glnM_2 (BWL13_00962): putative glutamine ABC transporter permease protein GlnM [K10007]
glnQ_2 (BWL13_00959): Glutamine transport ATP-binding protein GlnQ [K10008; EC 7.4.2.1]
BWL13_00693: putative amino-acid ABC transporter-binding protein [K02424]
tcyB (BWL13_00694): L-cystine transport system permease protein TcyB [K10009]
tcyC (BWL13_00695): L-cystine import ATP-binding protein TcyC [K10010; EC 7.4.2.1]
braC (BWL13_02406): Leucine-, isoleucine-, valine-, threonine-, and alanine-binding protein [K01999]
livH (BWL13_02402): High-affinity branched-chain amino acid transport system permease protein LivH [K01997]
BWL13_02403: hypothetical protein [K01998]
lptB (BWL13_02404): Lipopolysaccharide export system ATP-binding protein LptB [K01995]
livF (BWL13_02405): High-affinity branched-chain amino acid transport ATP-binding protein LivF [K01996]
metQ_1 (BWL13_00433): D-methionine-binding lipoprotein MetQ [K02073]
metQ_2 (BWL13_01170): D-methionine-binding lipoprotein MetQ [K02073]
metP (BWL13_00435): Methionine import system permease protein MetP [K02072]
metI (BWL13_01171): D-methionine transport system permease protein MetI [K02072]
metN2 (BWL13_00434): Methionine import ATP-binding protein MetN 2 [K02071]
metN (BWL13_01172): Methionine import ATP-binding protein MetN [K02071]
oppA (BWL13_01729): Oligopeptide-binding protein OppA [K15580]
gsiC_1 (BWL13_01728): Glutathione transport system permease protein GsiC [K15581]
gsiD_2 (BWL13_01727): Glutathione transport system permease protein GsiD [K15582]
gsiA_3 (BWL13_01726): Glutathione import ATP-binding protein GsiA [K10823, K15583]
BWL13_01721: putative monoacyl phosphatidylinositol tetramannoside-binding protein LpqW [K13889]
BWL13_01724: Putative peptide transport permease protein [K13890]
BWL13_01723: Putative peptide transport permease protein [K13891]
BWL13_01722: putative ABC transporter ATP-binding protein [K13892]
yhfQ (BWL13_01115): Putative ABC transporter substrate-binding lipoprotein YhfQ [K25286]
yfiY (BWL13_00727): putative siderophore-binding lipoprotein YfiY [K25286]
fepD (BWL13_00728): Ferric enterobactin transport system permease protein FepD [K23186]
yfiZ (BWL13_01114): putative siderophore transport system permease protein YfiZ [K23186]
fepG_1 (BWL13_00729): Ferric enterobactin transport system permease protein FepG [K23187]
fepG_2 (BWL13_01113): Ferric enterobactin transport system permease protein FepG [K23187]
yusV (BWL13_01112): putative siderophore transport system ATP-binding protein YusV [K23188; EC 7.2.2.17, 7.2.2.-]
bioY (BWL13_02187): Biotin transporter BioY [K03523]
ecfT (BWL13_02185): Energy-coupling factor transporter transmembrane protein EcfT [K16783]
bioM (BWL13_02186): Biotin transport ATP-binding protein BioM [K16784; EC 7.6.2.-]
ykoC_1 (BWL13_00162): Putative HMP/thiamine permease protein YkoC [K16785]
ykoC_2 (BWL13_02580): Putative HMP/thiamine permease protein YkoC [K16785]
BWL13_00938: hypothetical protein [K11051]
drrA_1 (BWL13_00937): Daunorubicin/doxorubicin resistance ATP-binding protein DrrA [K11050]
BWL13_02264: hypothetical protein [K09694]
BWL13_02265: hypothetical protein [K09694]
drrA_5 (BWL13_02266): Daunorubicin/doxorubicin resistance ATP-binding protein DrrA [K09695]
ftsX (BWL13_01618): Cell division protein FtsX [K09811]
ftsE (BWL13_01619): Cell division ATP-binding protein FtsE [K09812]
BWL13_01961: putative ABC transporter ATP-binding protein [K18887]
BWL13_01962: putative ABC transporter ATP-binding protein [K18888]
BWL13_00720: putative ABC transporter ATP-binding protein [K16012]
cydD (BWL13_00721): ATP-binding/permease protein CydD [K16013]
